Pathway: Biosynthesis of type II polyketide products - Arcanobacterium canis
KEGG pathway acas01057
Organism: Arcanobacterium canis (Prokaryotes > Bacteria > Actinomycetota > Arcanobacterium)
Projected from a reference pathway through KEGG orthologs, so not all of it need apply to this organism.
Class: Metabolism > Metabolism of terpenoids and polyketides

Reactions
* Octaketide bicyclic intermediate => (S)-Chiral alcohol. Octaketide bicyclic intermediate + NADPH + H+ <=> (S)-Chiral alcohol + NADP+ (R09306, EC 1.1.1.-). Catalysed by ketoreductase RED1: P7079_07350.
* (S)-Chiral alcohol <=> (S)-Hemiketal (R09307). Catalysed by ketoreductase RED1: P7079_07350.
* (S)-Hemiketal => (S)-DNPA. (S)-Hemiketal <=> (S)-DNPA + H2O (R09308, EC 4.2.1.-). Catalysed by ketoreductase RED1: P7079_07350.
